L-methionine biosynthesis via de novo pathway in Caloenas nicobarica

Class: Amino-acid biosynthesis. Proteins placed by automatic annotation (unreviewed entries).

Sub-pathway: L-methionine from L-homocysteine (MetH route)
Step 1 of 1: methionine synthase (EC 2.1.1.13). Genes: Mtr_0 (CALNIC_R05320, A0A7K6TCK9)
  (6S)-5-methyl-5,6,7,8-tetrahydrofolate + L-homocysteine = (6S)-5,6,7,8-tetrahydrofolate + L-methionine [RHEA:11172]
